EMBL GEMs Rubritepida flocculans DSM 14296: Threonine and Lysine Metabolism
Organism: Rubritepida flocculans DSM 14296
13 reactions and 19 genes.
The model file names no subsystems; reactions are grouped by the subsystem or pathway that their identifiers have in BiGG, VMH, KEGG or MetaCyc, so a group may be only a fragment of its pathway.

- L-Aspartate + ATP ⇌ 4-Phospho-L-aspartate + ADP in the cytosol. Aspartate kinase (EC 2.7.2.4), encoded by WP_027285125.1.
- L-Aspartate 4-semialdehyde + NADP+ + Phosphate ⇌ 4-Phospho-L-aspartate + H+ + NADPH in the cytosol. Aspartate-semialdehyde dehydrogenase (EC 1.2.1.11), encoded by WP_027285329.1.
- L-Allo-threonine + NADP+ ⇌ L-2-Amino-3-oxobutanoate + H+ + NADPH in the cytosol. L-allo-threonine dehydrogenase (EC 1.1.1.381), no gene assigned.
- L-Homoserine + NADP+ ⇌ L-Aspartate 4-semialdehyde + H+ + NADPH in the cytosol. Homoserine dehydrogenase (NADPH) (EC 1.1.1.3), encoded by WP_027284334.1.
- L-Aspartate 4-semialdehyde + Pyruvate → 2,3-Dihydrodipicolinate + H+ + 2 H2O in the cytosol. Dihydrodipicolinate synthase, encoded by WP_027284253.1 or WP_027284453.1 or WP_084602701.1.
- 2,3-Dihydrodipicolinate + H+ + NADPH → NADP+ + 2,3,4,5-Tetrahydrodipicolinate in the cytosol. Dihydrodipicolinate reductase (NADPH) (EC 1.3.1.26), encoded by WP_037299571.1.
- H2O + Succinyl-CoA + 2,3,4,5-Tetrahydrodipicolinate → CoA + N-Succinyl-2-L-amino-6-oxoheptanedioate in the cytosol. Tetrahydrodipicolinate succinylase (EC 2.3.1.117), encoded by WP_027283328.1 or WP_027285094.1.
- 2-Oxoglutarate + N-Succinyl-LL-2,6-diaminoheptanedioate ⇌ L-Glutamate + N-Succinyl-2-L-amino-6-oxoheptanedioate in the cytosol. Succinyldiaminopimelate transaminase (EC 2.6.1.17), encoded by WP_027283592.1 or WP_084602602.1.
- ATP + L-Homoserine → ADP + H+ + O-Phospho-L-homoserine in the cytosol. Homoserine kinase (EC 2.7.1.39), encoded by WP_027284765.1.
- H2O + O-Phospho-L-homoserine → Phosphate + L-Threonine in the cytosol. Threonine synthase (EC 4.2.3.1), encoded by WP_027284810.1 or WP_027284970.1.
- H2O + N-Succinyl-LL-2,6-diaminoheptanedioate → LL-2,6-Diaminoheptanedioate + Succinate in the cytosol. Succinyl-diaminopimelate desuccinylase (EC 3.5.1.18), encoded by WP_027285030.1 or WP_027285093.1 or WP_027286102.1.
- LL-2,6-Diaminoheptanedioate ⇌ Meso-2,6-Diaminoheptanedioate in the cytosol. Diaminopimelate epimerase (EC 5.1.1.7), encoded by WP_027284861.1.
- Meso-2,6-Diaminoheptanedioate + H+ → CO2 + L-Lysine in the cytosol. Diaminopimelate decarboxylase (EC 4.1.1.20), encoded by WP_027283358.1.

Genes: WP_027285329.1, WP_027285125.1, WP_027283358.1, WP_027284861.1, WP_037299571.1, WP_027284253.1, WP_027284453.1, WP_084602701.1, WP_027284334.1, WP_027284765.1, WP_027285030.1, WP_027285093.1, WP_027286102.1, WP_027283592.1, WP_084602602.1, WP_027283328.1, WP_027285094.1, WP_027284810.1, WP_027284970.1